Cell wall organisation > hemicellulose > xyloglucan > biosynthesis > 1,2-alpha-fucosyltransferase (FUT)
Hordeum vulgare, MapMan bin assignment (PLAZA 5.0)

Identifier: 21.2.1.1.4
Parent bin: Cell wall organisation > hemicellulose > xyloglucan > biosynthesis

Genes assigned to this bin (14):
- Horvu_MOREX_1H01G588900
- Horvu_MOREX_7H01G196700
- Horvu_MOREX_7H01G136500
- Horvu_MOREX_7H01G196000
- Horvu_MOREX_4H01G186400
- Horvu_MOREX_6H01G491000
- Horvu_MOREX_6H01G491500
- Horvu_MOREX_6H01G491100
- Horvu_MOREX_7H01G196500
- Horvu_MOREX_6H01G490300
- Horvu_MOREX_7H01G196400
- Horvu_MOREX_7H01G196100
- Horvu_MOREX_6H01G491300
- Horvu_MOREX_5H01G394400
